Carbon fixation in photosynthetic organisms - Fretibacter rubidus
KEGG pathway frb00710
Organism: Fretibacter rubidus (Prokaryotes > Bacteria > Alphaproteobacteria > Fretibacter)
Genes are placed on KEGG's reference pathway by orthology. The organism may not use every step.
Only part of this genome's gene assignments is listed here.
Class: Metabolism > Energy metabolism

## CAM (Crassulacean acid metabolism), light (module M00169, complete in this genome)
1. (S)-Malate <=> Pyruvate + CO2. (S)-Malate + NADP+ <=> Pyruvate + CO2 + NADPH + H+ (R00216, EC 1.1.1.40). Catalysed by malate dehydrogenase (oxaloacetate-decarboxylating)(NADP+): AB6B37_08975.
2. Pyruvate => Phosphoenolpyruvate. ATP + Pyruvate + Orthophosphate <=> AMP + Phosphoenolpyruvate + Diphosphate (R00206, EC 2.7.9.1). Catalysed by pyruvate, orthophosphate dikinase: ppdK (AB6B37_00765).

## Reductive pentose phosphate cycle (Calvin cycle) (module M00165, partly present)
1. CO2 + D-Ribulose 1,5-bisphosphate => 3-Phospho-D-glycerate. Reaction R00024.
2. 3-Phospho-D-glycerate => 3-Phospho-D-glyceroyl phosphate. ATP + 3-Phospho-D-glycerate <=> ADP + 3-Phospho-D-glyceroyl phosphate (R01512, EC 2.7.2.3). Catalysed by phosphoglycerate kinase: pgk (AB6B37_10745).
3. 3-Phospho-D-glyceroyl phosphate => D-Glyceraldehyde 3-phosphate. D-Glyceraldehyde 3-phosphate + Orthophosphate + NAD+ <=> 3-Phospho-D-glyceroyl phosphate + NADH + H+ (R01061, EC 1.2.1.12). Catalysed by glyceraldehyde 3-phosphate dehydrogenase (phosphorylating): gap (AB6B37_10750), gap (AB6B37_11480).
4. D-Glyceraldehyde 3-phosphate <=> Glycerone phosphate (R01015, EC 5.3.1.1). Catalysed by triosephosphate isomerase (TIM): tpiA (AB6B37_06105).
5. D-Glyceraldehyde 3-phosphate + Glycerone phosphate => D-Fructose 1,6-bisphosphate. Reaction R01068.
6. D-Fructose 1,6-bisphosphate => D-Fructose 6-phosphate. D-Fructose 1,6-bisphosphate + H2O <=> D-Fructose 6-phosphate + Orthophosphate (R00762, EC 3.1.3.11). Catalysed by fructose-1,6-bisphosphatase II / sedoheptulose-1,7-bisphosphatase: glpX (AB6B37_04665).
7. D-Fructose 6-phosphate + D-Glyceraldehyde 3-phosphate <=> D-Erythrose 4-phosphate + D-Xylulose 5-phosphate (R01067, EC 2.2.1.1). Catalysed by transketolase: tkt (AB6B37_08065).
8. D-Erythrose 4-phosphate + Glycerone phosphate => Sedoheptulose 1,7-bisphosphate. Reaction R01829.
9. From the product of step 7: D-Erythrose 4-phosphate + D-Fructose 6-phosphate => Sedoheptulose 7-phosphate + D-Glyceraldehyde 3-phosphate. Sedoheptulose 7-phosphate + D-Glyceraldehyde 3-phosphate <=> D-Erythrose 4-phosphate + D-Fructose 6-phosphate (R08575, EC 2.2.1.2). Catalysed by transaldolase: fsa (AB6B37_09655).
10. From the product of step 8: Sedoheptulose 1,7-bisphosphate => Sedoheptulose 7-phosphate. Sedoheptulose 1,7-bisphosphate + H2O <=> Sedoheptulose 7-phosphate + Orthophosphate (R01845, EC 3.1.3.11, 3.1.3.37). Catalysed by fructose-1,6-bisphosphatase II / sedoheptulose-1,7-bisphosphatase: glpX.
11. Sedoheptulose 7-phosphate + D-Glyceraldehyde 3-phosphate <=> D-Ribose 5-phosphate + D-Xylulose 5-phosphate (R01641, EC 2.2.1.1). Catalysed by transketolase: tkt.
12. D-Ribose 5-phosphate <=> D-Ribulose 5-phosphate (R01056, EC 5.3.1.6). Catalysed by ribose 5-phosphate isomerase A: rpiA (AB6B37_07560).
13. From the product of step 11: D-Xylulose 5-phosphate => D-Ribulose 5-phosphate. D-Ribulose 5-phosphate <=> D-Xylulose 5-phosphate (R01529, EC 5.1.3.1). Catalysed by ribulose-phosphate 3-epimerase: rpe (AB6B37_15385).
14. D-Ribulose 5-phosphate => D-Ribulose 1,5-bisphosphate. Reaction R01523.

## Further reactions
* Oxaloacetate => (S)-Malate. (S)-Malate + NAD+ <=> Oxaloacetate + NADH + H+ (R00342, EC 1.1.1.37). Catalysed by malate dehydrogenase: mdh (AB6B37_00130).

## Modules complete in this genome
* CAM (Crassulacean acid metabolism), light (M00169)
